Cysteine biosynthesis in Coxiella burnetii Dugway 5J108-111

Genome GCF_000017105.1 (Gammaproteobacteria); 4 of 8 orthologous groups present.

- MET3, Sulfate adenylyltransferase small subunit (COG2046; EC 2.7.7.4): CBUD_RS03590 (WP_011996700.1, 585 aa)
  sulfate + ATP + H(+) = adenosine 5'-phosphosulfate + diphosphate
- CysC, Adenylylsulfate kinase (COG0529; EC 2.7.1.25): CBUD_RS03590 (WP_011996700.1, 585 aa)
  adenosine 5'-phosphosulfate + ATP = 3'-phosphoadenylyl sulfate + ADP + H(+)
- CysH, Phosphoadenylyl sulfate (PAPS) reductase (COG0175; EC 1.8.4.8): CBUD_RS03045 (WP_011996648.1, 218 aa)
  [thioredoxin]-disulfide + sulfite + adenosine 3',5'-bisphosphate + 2 H(+) = [thioredoxin]-dithiol + 3'-phosphoadenylyl sulfate
- CysK, Cysteine synthase (COG0031; EC 2.5.1.47): CBUD_RS10580 (WP_005772186.1, 316 aa)
  O-acetyl-L-serine + hydrogen sulfide = L-cysteine + acetate
Not found in this genome: CysN (COG2895), CysJ (COG0369), CysI (COG0155), CysE (COG1045)
